Pathway: Efferocytosis - Gilvimarinus sp. DA14
KEGG pathway gil04148
Organism: Gilvimarinus sp. DA14 (Prokaryotes > Bacteria > other Gammaproteobacteria > Gilvimarinus)
Genes are placed on KEGG's reference pathway by orthology. The organism may not use every step.
Only part of this genome's gene assignments is listed here.
Class: Cellular Processes > Transport and catabolism

Genes
petA (NHM04_06930): ubiquinol-cytochrome c reductase iron-sulfur subunit [K00411; EC 7.1.1.8]
